Resveratrol biosynthesis

Organism: Salvia hispanica
Source: Plant Reactome R-SHI-1119630; GO: stilbene biosynthetic process (GO:0009811)

Inferred computationally, by protein orthology, from the curated rice pathway; names of forms and residue numbers follow that pathway's proteins.

Parent pathway: Secondary metabolism

Steps:

(1) 4-coumaroyl-CoA+coumaroyl-CoA+malonyl-CoA->bis-noryangonin+coenzyme A+CO2
Equation: 4-coumaroyl-CoA + coumaroyl-CoA + Mal-CoA → bis-noryangonin + CO2 + CoA-SH
Compartment: cytosol
Catalyst: g33247, acyltransferase activity, transferring groups other than amino-acyl groups (EC 2.3.1)
Where:
  Mal-CoA = malonyl-CoA(5-)
  CoA-SH = coenzyme A(4-)

Participating genes (1): g33247